Glycine, serine and threonine metabolism - Sphingomonas lindongxini LY29
KEGG pathway slid00260
Organism: Sphingomonas lindongxini LY29 (Prokaryotes > Bacteria > Alphaproteobacteria > Sphingomonadales)
Projected from a reference pathway through KEGG orthologs, so not all of it need apply to this organism.
Only part of this genome's gene assignments is listed here.
Class: Metabolism > Amino acid metabolism

[Glycine cleavage system (module M00621, partly present)]
Step 1: Glycine + Lipoylprotein => [Protein]-S8-aminomethyldihydrolipoyllysine + CO2. Reaction R03425.
Step 2: [Protein]-S8-aminomethyldihydrolipoyllysine + Tetrahydrofolate <=> Dihydrolipoylprotein + 5,10-Methylenetetrahydrofolate + Ammonia (R04125, EC 2.1.2.10). Catalysed by glycine cleavage system T protein (aminomethyltransferase): gcvT (SH584_12480).
Step 3: Dihydrolipoylprotein => Lipoylprotein. Dihydrolipoylprotein + NAD+ <=> Lipoylprotein + NADH + H+ (R03815, EC 1.8.1.4). Catalysed by dihydrolipoyl dehydrogenase: lpdA (SH584_10350), lpdA (SH584_10475).
Step 4: From the substrate of step 2: Glycine + Tetrahydrofolate => Ammonia + 5,10-Methylenetetrahydrofolate. Glycine + Tetrahydrofolate + NAD+ <=> 5,10-Methylenetetrahydrofolate + Ammonia + CO2 + NADH + H+ (R01221, EC 1.4.1.27). Catalysed by dihydrolipoyl dehydrogenase: lpdA; glycine cleavage system T protein (aminomethyltransferase): gcvT.

[Further reactions]
- Glycine => 5-Aminolevulinate. Succinyl-CoA + Glycine <=> 5-Aminolevulinate + CoA + CO2 (R00830, EC 2.3.1.37). Catalysed by 5-aminolevulinate synthase: hemA (SH584_12600).
- 2-Phospho-D-glycerate <=> 3-Phospho-D-glycerate (R01518, EC 5.4.2.11). Catalysed by 2,3-bisphosphoglycerate-dependent phosphoglycerate mutase: gpmA (SH584_08590).
